A KEGG organism pathway
Organism: Corynebacterium kutscheri (Prokaryotes > Bacteria > Actinomycetota > Corynebacterium)
Genes are placed on KEGG's reference pathway by orthology. The organism may not use every step.

Reaction sequence 1
Step 1: Acetyl-CoA + Oxaloacetate <=> Citrate. Citrate + CoA <=> Acetyl-CoA + H2O + Oxaloacetate (R00351, EC 2.3.3.1). Catalysed by citrate synthase: gltA (UL82_08625).
Step 2: Citrate <=> Isocitrate. Citrate <=> cis-Aconitate + H2O (R01325, EC 4.2.1.3). Catalysed by aconitate hydratase: acn (UL82_05370). Then: Isocitrate <=> cis-Aconitate + H2O (R01900, EC 4.2.1.3). Catalysed by aconitate hydratase: acn. Alternatively: Citrate <=> Isocitrate (R01324, EC 4.2.1.3). Catalysed by aconitate hydratase: acn.
Step 3: Isocitrate => 2-Oxoglutarate. Isocitrate + NADP+ <=> Oxalosuccinate + NADPH + H+ (R01899, EC 1.1.1.42). Catalysed by isocitrate dehydrogenase: icd (UL82_02175). Then: Oxalosuccinate <=> 2-Oxoglutarate + CO2 (R00268, EC 1.1.1.42). Catalysed by isocitrate dehydrogenase: icd. Alternatively: Isocitrate + NADP+ <=> 2-Oxoglutarate + CO2 + NADPH + H+ (R00267, EC 1.1.1.42). Catalysed by isocitrate dehydrogenase: icd.
Step 4: 2-Oxoglutarate + Enzyme N6-(lipoyl)lysine => [Dihydrolipoyllysine-residue succinyltransferase] S-succinyldihydrolipoyllysine. 2-Oxoglutarate + Thiamin diphosphate <=> 3-Carboxy-1-hydroxypropyl-ThPP + CO2 (R00621, EC 1.2.4.2). Catalysed by multifunctional 2-oxoglutarate metabolism enzyme: odhA (UL82_07655). Then: 3-Carboxy-1-hydroxypropyl-ThPP + Enzyme N6-(lipoyl)lysine <=> [Dihydrolipoyllysine-residue succinyltransferase] S-succinyldihydrolipoyllysine + Thiamin diphosphate (R03316, EC 1.2.4.2). Catalysed by multifunctional 2-oxoglutarate metabolism enzyme: odhA. Alternatively: 2-Oxoglutarate + Enzyme N6-(lipoyl)lysine <=> [Dihydrolipoyllysine-residue succinyltransferase] S-succinyldihydrolipoyllysine + CO2 (R01700, EC 1.2.4.2). Catalysed by multifunctional 2-oxoglutarate metabolism enzyme: odhA.
Step 5: [Dihydrolipoyllysine-residue succinyltransferase] S-succinyldihydrolipoyllysine <=> Succinyl-CoA + Enzyme N6-(dihydrolipoyl)lysine. Succinyl-CoA + Enzyme N6-(dihydrolipoyl)lysine <=> CoA + [Dihydrolipoyllysine-residue succinyltransferase] S-succinyldihydrolipoyllysine (R02570, EC 2.3.1.61). Catalysed by multifunctional 2-oxoglutarate metabolism enzyme: odhA.
Step 6: Enzyme N6-(dihydrolipoyl)lysine <=> Enzyme N6-(lipoyl)lysine. Enzyme N6-(dihydrolipoyl)lysine + NAD+ <=> Enzyme N6-(lipoyl)lysine + NADH + H+ (R07618, EC 1.8.1.4). Catalysed by dihydrolipoyl dehydrogenase: lpd (UL82_01120).
Step 7: Succinyl-CoA <=> Succinate. Succinyl-CoA + Acetate <=> Acetyl-CoA + Succinate (R10343, EC 2.8.3.18). Catalysed by succinyl-CoA:acetate CoA-transferase: cat1 (UL82_02895).
Step 8: Succinate <=> Fumarate. Quinone + Succinate <=> Hydroquinone + Fumarate (R02164, EC 1.3.5.1). Catalysed by succinate dehydrogenase flavoprotein subunit: sdhA (UL82_01130); succinate dehydrogenase iron-sulfur subunit: UL82_01135; succinate dehydrogenase cytochrome b subunit: UL82_01125.
Step 9: Fumarate <=> (S)-Malate. (S)-Malate <=> Fumarate + H2O (R01082, EC 4.2.1.2). Catalysed by fumarate hydratase, class II: fumC (UL82_08000).
Step 10: (S)-Malate => Oxaloacetate. (S)-Malate + NAD+ <=> Oxaloacetate + NADH + H+ (R00342, EC 1.1.1.37). Catalysed by malate dehydrogenase: mdh (UL82_03410). Alternatively: (S)-Malate + Quinone <=> Oxaloacetate + Hydroquinone (R00361, EC 1.1.5.4). Catalysed by malate dehydrogenase (quinone): mqo (UL82_06450).

Reaction sequence 2
Step 1: Pyruvate + Thiamin diphosphate => 2-(alpha-Hydroxyethyl)thiamine diphosphate. Pyruvate + Thiamin diphosphate <=> 2-(alpha-Hydroxyethyl)thiamine diphosphate + CO2 (R00014, EC 1.2.4.1). Catalysed by pyruvate dehydrogenase E1 component: aceE (UL82_03790).
Step 2: 2-(alpha-Hydroxyethyl)thiamine diphosphate + Enzyme N6-(lipoyl)lysine <=> [Dihydrolipoyllysine-residue acetyltransferase] S-acetyldihydrolipoyllysine + Thiamin diphosphate (R03270, EC 1.2.4.1). Catalysed by pyruvate dehydrogenase E1 component: aceE.
Step 3: [Dihydrolipoyllysine-residue acetyltransferase] S-acetyldihydrolipoyllysine <=> Acetyl-CoA + Enzyme N6-(dihydrolipoyl)lysine. Acetyl-CoA + Enzyme N6-(dihydrolipoyl)lysine <=> CoA + [Dihydrolipoyllysine-residue acetyltransferase] S-acetyldihydrolipoyllysine (R02569, EC 2.3.1.12). Catalysed by pyruvate dehydrogenase E2 component (dihydrolipoyllysine-residue acetyltransferase): aceF (UL82_07215).
* Alternative to steps 1-3: Pyruvate => Acetyl-CoA. Pyruvate + CoA + NAD+ <=> Acetyl-CoA + CO2 + NADH + H+ (R00209, EC 1.2.1.104). Catalysed by pyruvate dehydrogenase E1 component: aceE; dihydrolipoyl dehydrogenase: lpd; pyruvate dehydrogenase E2 component (dihydrolipoyllysine-residue acetyltransferase): aceF.
Step 4: Enzyme N6-(dihydrolipoyl)lysine <=> Enzyme N6-(lipoyl)lysine. Reaction R07618 (lpd), as in step 6 of reaction sequence 1.

Further reactions
* Oxaloacetate => Phosphoenolpyruvate. GTP + Oxaloacetate <=> GDP + Phosphoenolpyruvate + CO2 (R00431, EC 4.1.1.32). Catalysed by phosphoenolpyruvate carboxykinase (GTP): pckG (UL82_09880).
* Oxaloacetate => Phosphoenolpyruvate. ITP + Oxaloacetate <=> IDP + Phosphoenolpyruvate + CO2 (R00726, EC 4.1.1.32). Catalysed by phosphoenolpyruvate carboxykinase (GTP): pckG.

This pathway is Citrate cycle (TCA cycle) - Corynebacterium kutscheri.
KEGG pathway cku00020
Class: Metabolism > Carbohydrate metabolism

Modules complete in this genome
* Citrate cycle, first carbon oxidation, oxaloacetate => 2-oxoglutarate (M00010)
* Citrate cycle, second carbon oxidation, 2-oxoglutarate => oxaloacetate (M00011)
* Gluconeogenesis, oxaloacetate => fructose-6P (M00003)
* Citrate cycle (TCA cycle, Krebs cycle) (M00009)
* Pyruvate oxidation, pyruvate => acetyl-CoA (M00307)
